# Protein modification > phosphorylation > protein serine/threonine phosphatase superfamily > PPM/PP2C Mn/Mg-dependent phosphatase families > clade A phosphatase

Organism: Eragrostis curvula
Source: MapMan bin assignment (PLAZA 5.0)

Genes assigned to this bin (10):
EJB05_02326, EJB05_02339, EJB05_02340, EJB05_07214, EJB05_16070, EJB05_36651, EJB05_47174, EJB05_51098, EJB05_53712, EJB05_55643

Identifier: 18.4.25.2.1
Parent bin: Protein modification > phosphorylation > protein serine/threonine phosphatase superfamily > PPM/PP2C Mn/Mg-dependent phosphatase families
